1,6-anhydro-N-acetylmuramate degradation in Pseudomonas sihuiensis

Class: Amino-sugar metabolism. Proteins placed by automatic annotation (unreviewed entries).

Member: anhydro-N-acetylmuramic acid kinase (EC 2.7.1.170). Genes: anmK (SAMN05216363_3225, A0A1H2MF67)
  1,6-anhydro-N-acetyl-beta-muramate + ATP + H2O = N-acetyl-D-muramate 6-phosphate + ADP + H(+) [RHEA:24952]
